Pathway: Tryptophan metabolism - Sesamum indicum (sesame)
KEGG pathway sind00380
Organism: Sesamum indicum (sesame) (Eukaryotes > Plants > Eudicots > Sesame family)
The steps and any description are KEGG's general ones. This genome's genes are matched to them by orthology.
Class: Metabolism > Amino acid metabolism

Melatonin biosynthesis, plants, tryptophan => serotonin => melatonin (module M00936, partly present)
1. L-Tryptophan => Tryptamine. L-Tryptophan <=> Tryptamine + CO2 (R00685, EC 4.1.1.105, 4.1.1.28). Catalysed by aromatic-L-amino-acid/L-tryptophan decarboxylase: 105175765, 105167277, AAS (105163472).
2. Tryptamine => Serotonin. Reaction R12659. No gene is listed for this step.
3. Serotonin => N-Acetylserotonin. Acetyl-CoA + Serotonin <=> CoA + N-Acetylserotonin (R02911, EC 2.3.1.87). Catalysed by aralkylamine N-acetyltransferase: 105161683, 105174689.
4. N-Acetylserotonin => Melatonin. S-Adenosyl-L-methionine + N-Acetylserotonin <=> S-Adenosyl-L-homocysteine + Melatonin (R03130, EC 2.1.1.4). Catalysed by caffeic acid 3-O-methyltransferase / acetylserotonin O-methyltransferase / flavone 3'-O-methyltransferase: LOC105155389 (105155389), LOC105156074 (105156074), LOC105155459 (105155459), LOC105160270 (105160270), LOC105166789 (105166789), LOC105166790 (105166790), LOC105166792 (105166792), LOC105166793 (105166793), LOC105155461 (105155461), LOC105176053 (105176053), LOC105171204 (105171204); acetylserotonin O-methyltransferase, plant: 105173012, 105173010.

Further reactions
5-Hydroxy-L-tryptophan => Serotonin. 5-Hydroxy-L-tryptophan <=> Serotonin + CO2 (R02701, EC 4.1.1.28). Catalysed by aromatic-L-amino-acid/L-tryptophan decarboxylase: 105175765, 105167277, AAS.
3-Hydroxyanthranilate => Cinnavalininate. 2 3-Hydroxyanthranilate + 4 Oxygen <=> Cinnavalininate + 2 Superoxide + 2 Hydrogen peroxide + 2 H+ (R02670, EC 1.11.1.6). Catalysed by catalase: 105178686, 105158885.
Indole-3-acetate => 2-Oxoindole-3-acetate. Indole-3-acetate + 2-Oxoglutarate + Oxygen <=> 2-Oxoindole-3-acetate + Succinate + CO2 (R12501, EC 1.14.11.-). Catalysed by 2-oxoglutarate-dependent dioxygenase: 105165837, 105167498, 105176872, 105176871, 105167500.
Indole-3-acetaldehyde => Indole-3-acetate. Indole-3-acetaldehyde + NAD+ + H2O <=> Indole-3-acetate + NADH + H+ (R02678, EC 1.2.1.3). Catalysed by aldehyde dehydrogenase (NAD+): 105155310, ALDH3H1 (105159459), 105157191, 105163575, ALDH2B7 (105168246), 105156602, ALDH3F1 (105171095); aldehyde dehydrogenase family 7 member A1: ALDH7B4 (105157813).
Indolepyruvate => Indole-3-acetate. Indolepyruvate + NADPH + H+ + Oxygen <=> Indole-3-acetate + NADP+ + H2O + CO2 (R10181, EC 1.14.13.168). Catalysed by indole-3-pyruvate monooxygenase: YUC11 (105155447), 105164817, 105163353, 105165693, 105171834, 105163480, YUC4 (105168233), 105170279.
Indolepyruvate => L-Tryptophan. L-Methionine + Indolepyruvate <=> 4-Methylthio-2-oxobutanoic acid + L-Tryptophan (R12055, EC 2.6.1.-). Catalysed by aromatic aminotransferase: 105164122.
(Indol-3-yl)acetamide => Indole-3-acetate. (Indol-3-yl)acetamide + H2O <=> Indole-3-acetate + Ammonia (R03096, EC 3.5.1.4). Catalysed by amidase: 105169759, 105169917, AMI1 (105166589).
Indolylmethylthiohydroximate => Indolylmethyl-desulfoglucosinolate. Indolylmethylthiohydroximate + UDP-glucose <=> Indolylmethyl-desulfoglucosinolate + UDP (R08164, EC 2.4.1.195). Catalysed by N-hydroxythioamide S-beta-glucosyltransferase: UGT74B1 (105168211).
L-Tryptophan => Indolepyruvate. L-Tryptophan + Pyruvate <=> Indolepyruvate + L-Alanine (R10180, EC 2.6.1.99). Catalysed by L-tryptophan---pyruvate aminotransferase: 105157456, 105168289, 105156774, TAR2 (105179382).
2-Oxoadipate => Glutaryl-CoA. 2-Oxoadipate + CoA + NAD+ <=> Glutaryl-CoA + CO2 + NADH + H+ (R01933, EC 1.2.1.-). Catalysed by dihydrolipoyl dehydrogenase: 105156821, 105178852, 105178905, 105172423; 2-oxoglutarate dehydrogenase E2 component (dihydrolipoamide succinyltransferase): 105173879, 105173897.
Crotonoyl-CoA => (S)-3-Hydroxybutanoyl-CoA. (S)-3-Hydroxybutanoyl-CoA <=> Crotonoyl-CoA + H2O (R03026, EC 4.2.1.17). Catalysed by enoyl-CoA hydratase: ECHIA (105178882).
Acetoacetyl-CoA => Acetyl-CoA. 2 Acetyl-CoA <=> CoA + Acetoacetyl-CoA (R00238, EC 2.3.1.9). Catalysed by acetyl-CoA C-acetyltransferase: 105167406, 105178680, AACT1 (105175227).
5-Hydroxykynurenine => 5-Hydroxykynurenamine. 5-Hydroxykynurenamine + CO2 <=> 5-Hydroxykynurenine (R04909, EC 4.1.1.28). Catalysed by aromatic-L-amino-acid/L-tryptophan decarboxylase: 105175765, 105167277, AAS.
5-Hydroxyindoleacetaldehyde => 5-Hydroxyindoleacetate. 5-Hydroxyindoleacetaldehyde + NAD+ + H2O <=> 5-Hydroxyindoleacetate + H+ + NADH (R04903, EC 1.2.1.3). Catalysed by aldehyde dehydrogenase (NAD+): 105155310, ALDH3H1, 105157191, 105163575, ALDH2B7, 105156602, ALDH3F1; aldehyde dehydrogenase family 7 member A1: ALDH7B4.
